(S)-allantoin degradation in Trinickia dinghuensis

Class: Nitrogen metabolism. Proteins placed by automatic annotation (unreviewed entries).

Sub-pathway: (S)-ureidoglycolate from allantoate (aminidohydrolase route)
Step 1 of 1: allantoicase (EC 3.5.3.4). Genes: alc (DWV00_16345, A0A3D8JZP4), alc (DWV00_08285, A0A3D8K233)
  allantoate + H2O = (S)-ureidoglycolate + urea [RHEA:11016]

Not placed at a step:
Member: ureidoglycolate lyase (EC 4.3.2.3). Genes: allA (DWV00_16350, A0A3D8JZK8), allA (DWV00_08290, A0A3D8K2L5)
  (S)-ureidoglycolate = urea + glyoxylate [RHEA:11304]
